Nutrient uptake > transition metal homeostasis > transport > manganese cation transporter (Mn-CDF)
Chenopodium quinoa, MapMan bin assignment (MapMan store resource 546)

Identifier: 25.4.4.4
Parent bin: Nutrient uptake > transition metal homeostasis > transport

Genes assigned to this bin (8):
aur62035956-ra, aur62000038-ra, aur62012004-ra, aur62022527-ra, aur62044375-ra, aur62019208-ra, aur62036868-ra, aur62015335-ra
